MapMan bin: Redox homeostasis > enzymatic reactive oxygen scavenging > superoxide dismutase activities
Species: Eucalyptus grandis
Database: MapMan bin assignment (PLAZA 5.0)
Identifier: 10.2.1
Parent bin: Redox homeostasis > enzymatic reactive oxygen scavenging
Child terms with annotated genes: Redox homeostasis > enzymatic reactive oxygen scavenging > superoxide dismutase activities > iron superoxide dismutase (FSD) (4); Redox homeostasis > enzymatic reactive oxygen scavenging > superoxide dismutase activities > manganese superoxide dismutase (MSD) (2); Redox homeostasis > enzymatic reactive oxygen scavenging > superoxide dismutase activities > copper/zinc superoxide dismutase (CSD) (4); Redox homeostasis > enzymatic reactive oxygen scavenging > superoxide dismutase activities > copper chaperone (CCS) (1)

Redox homeostasis > enzymatic reactive oxygen scavenging > superoxide dismutase activities > iron superoxide dismutase (FSD) (4):
- Eucgr.L03200
- LOC104424304 (superoxide dismutase [Fe], chloroplastic)
- LOC104450243 (superoxide dismutase [Fe], chloroplastic)
- LOC104454016 (superoxide dismutase [Fe] 3, chloroplastic)

Redox homeostasis > enzymatic reactive oxygen scavenging > superoxide dismutase activities > manganese superoxide dismutase (MSD) (2):
LOC104420993, LOC104454459

Redox homeostasis > enzymatic reactive oxygen scavenging > superoxide dismutase activities > copper/zinc superoxide dismutase (CSD) (4):
- LOC104415501 (superoxide dismutase [Cu-Zn])
- LOC104430936 (superoxide dismutase [Cu-Zn] 1)
- LOC104434050 (superoxide dismutase [Cu-Zn], chloroplastic)
- LOC104442982 (superoxide dismutase [Cu-Zn] 2)

Redox homeostasis > enzymatic reactive oxygen scavenging > superoxide dismutase activities > copper chaperone (CCS) (1):
LOC104443753
